Mannose type O-glycan biosynthesis - Ruditapes philippinarum (Manila clam)
KEGG pathway rphi00515
Organism: Ruditapes philippinarum (Manila clam) (Eukaryotes > Animals > other Protostomes > Mollusks)
Projected from a reference pathway through KEGG orthologs, so not all of it need apply to this organism.
Class: Metabolism > Glycan biosynthesis and metabolism

[O-glycan biosynthesis, mannose type (core M3) (module M00872, partly present)]
(1) Dolichyl phosphate D-mannose + [Protein]-L-serine => (Man)1 (Ser/Thr)1. Dolichyl phosphate D-mannose + [Protein]-L-serine <=> Dolichyl phosphate + G13027 (R07620, EC 2.4.1.109). Catalysed by dolichyl-phosphate-mannose-protein mannosyltransferase: 132737294, 132744535.
(2) (Man)1 (Ser/Thr)1 => (GlcNAc)1 (Man)1 (Ser/Thr)1. UDP-N-acetyl-D-glucosamine + G13027 <=> UDP + G13087 (R11407, EC 2.4.1.312). Catalysed by protein O-mannose beta-1,4-N-acetylglucosaminyltransferase: 132723390.
(3) (GlcNAc)1 (Man)1 (Ser/Thr)1 => O-mannose core M3. Reaction R12292. No gene is listed for this step.
(4) O-mannose core M3 => Phospho-core M3. Reaction R12293. No gene is listed for this step.
(5) New starting compound: CTP + D-Ribitol 5-phosphate => CDP-ribitol. CTP + D-Ribitol 5-phosphate <=> Diphosphate + CDP-ribitol (R02921, EC 2.7.7.40). Catalysed by D-ribitol-5-phosphate cytidylyltransferase: 132731314, 132744136.
(6) CDP-ribitol + Phospho-core M3 => (GalNAc)1 (GlcNAc)1 (Man)1 (Rib-ol)1 (P)2 (Ser/Thr)1. Reaction R12294. No gene is listed for this step.
(7) (GalNAc)1 (GlcNAc)1 (Man)1 (Rib-ol)1 (P)2 (Ser/Thr)1 => (GalNAc)1 (GlcNAc)1 (Man)1 (Rib-ol)2 (P)3 (Ser/Thr)1. G13093 + CDP-ribitol <=> G13094 + CMP (R12295, EC 2.7.8.-). Catalysed by fukutin-related protein: 132752282.
(8) (GalNAc)1 (GlcNAc)1 (Man)1 (Rib-ol)2 (P)3 (Ser/Thr)1 => (GalNAc)1 (GlcNAc)1 (Man)1 (Rib-ol)2 (Xyl)1 (P)3 (Ser/Thr)1. UDP-D-xylose + G13094 <=> UDP + G13095 (R12244, EC 2.4.2.61). Catalysed by alpha-dystroglycan beta1,4-xylosyltransferase: 132751952.
(9) (GalNAc)1 (GlcNAc)1 (Man)1 (Rib-ol)2 (Xyl)1 (P)3 (Ser/Thr)1 => (GalNAc)1 (GlcA)1 (GlcNAc)1 (Man)1 (Rib-ol)2 (Xyl)1 (P)3 (Ser/Thr)1. G13095 + UDP-D-glucuronate <=> G13096 + UDP (R12296, EC 2.4.1.-). Catalysed by beta-1,4-glucuronyltransferase 1: 132727405.
(10) (GalNAc)1 (GlcA)1 (GlcNAc)1 (Man)1 (Rib-ol)2 (Xyl)1 (P)3 (Ser/Thr)1 => (GalNAc)1 (GlcA)1 (GlcNAc)1 (Man)1 (Rib-ol)2 (Xyl)2 (P)3 (Ser/Thr)1. G13096 + UDP-D-xylose <=> G13097 + UDP (R12297, EC 2.4.2.-). Catalysed by glycosyltransferase-like protein LARGE: 132722315, 132758376.
(11) (GalNAc)1 (GlcA)1 (GlcNAc)1 (Man)1 (Rib-ol)2 (Xyl)2 (P)3 (Ser/Thr)1 => (GalNAc)1 (GlcA)2 (GlcNAc)1 (Man)1 (Rib-ol)2 (Xyl)2 (P)3 (Ser/Thr)1. G13097 + UDP-D-glucuronate <=> G13098 + UDP (R12298, EC 2.4.1.-). Catalysed by glycosyltransferase-like protein LARGE: 132722315, 132758376.

[Further reactions]
- (Man)1 (Ser/Thr)1 => (GlcNAc)1 (Man)1 (Ser/Thr)1. UDP-N-acetyl-D-glucosamine + G13027 <=> UDP + G13026 (R07619, EC 2.4.1.-). Catalysed by beta-1,2-N-acetylglucosaminyltransferase: 132722485.

[Other genes on the map]
- 132713197: beta-1,4-N-acetylgalactosaminyltransferase bre-4-like [K07966; EC 2.4.1.22, 2.4.1.90, 2.4.1.38, 2.4.1.-]
- 132719020: beta-1,4-galactosyltransferase 4-like [K07966; EC 2.4.1.22, 2.4.1.90, 2.4.1.38, 2.4.1.-]
- 132731524: beta-1,4-galactosyltransferase 4-like [K07967; EC 2.4.1.22, 2.4.1.90, 2.4.1.38, 2.4.1.-]
- 132725497: beta-1,4-N-acetylgalactosaminyltransferase bre-4-like [K07968; EC 2.4.1.90, 2.4.1.38, 2.4.1.-]
- 132735778: beta-1,4-galactosyltransferase 4-like [K07968; EC 2.4.1.90, 2.4.1.38, 2.4.1.-]
- 132754194: beta-1,4-N-acetylgalactosaminyltransferase bre-4-like [K07968; EC 2.4.1.90, 2.4.1.38, 2.4.1.-]
